MapMan bin: Cytoskeleton organisation > microtubular network > Kinesin microtubule-based motor protein activities > motor protein (Kinesin-12)
Species: Cenchrus purpureus
Database: MapMan bin assignment (PLAZA 5.0)
Identifier: 20.1.3.10
Parent bin: Cytoskeleton organisation > microtubular network > Kinesin microtubule-based motor protein activities

Genes assigned to this bin (10):
- GWHGAORA006164
- GWHGAORA015716
- GWHGAORA018762
- GWHGAORA019647
- GWHGAORA034947
- GWHGAORA049711
- GWHGAORA050908
- GWHGAORA051855
- GWHGAORA051871
- GWHGAORA058698
